Organism: Wolfiporia cocos MD-104 SS10. Proteins placed by automatic annotation (unreviewed entries).

Sub-pathway: sirohydrochlorin from precorrin-2
Step 1 of 1: precorrin-2 dehydrogenase (EC 1.3.1.76). Genes: WOLCODRAFT_97527 (A0A2H3JRR2)
  precorrin-2 + NAD(+) = sirohydrochlorin + NADH + 2 H(+) [RHEA:15613]

Pathway: siroheme biosynthesis (porphyrin-containing compound metabolism) in Wolfiporia cocos MD-104 SS10.
